Organism: Tepidimonas taiwanensis LMG 22826, genome GCF_020162115.1 (Betaproteobacteria); 11 of 11 orthologous groups of one pathway present.

- IlvA, Threonine deaminase (COG1171; EC 4.3.1.19): LCC91_RS09355 (WP_224440903.1, 530 aa), LCC91_RS13710 (WP_043701017.1, 399 aa)
- IlvB, Acetolactate synthase large subunit (COG0028; EC 2.2.1.6): LCC91_RS04295 (WP_043701714.1, 592 aa)
- IlvH, Acetolactate synthase small subunit (COG0440; EC 2.2.1.6): LCC91_RS04300 (WP_043701716.1, 163 aa)
- IlvC, Ketol-acid reductoisomerase (COG0059; EC 1.1.1.86): LCC91_RS04305 (WP_043701718.1, 338 aa)
- IlvD, Dihydroxyacid dehydratase (COG0129; EC 4.2.1.9): LCC91_RS09105 (WP_043704227.1, 636 aa), LCC91_RS12830 (WP_052231508.1, 618 aa)
- LeuA, Isopropylmalate synthase (COG0119; EC 2.3.3.13): LCC91_RS00910 (WP_143897408.1, 314 aa), LCC91_RS04315 (WP_043701724.1, 513 aa)
- LeuC, 3-isopropylmalate dehydratase large subunit (COG0065; EC 4.2.1.33): LCC91_RS09680 (WP_043703799.1, 473 aa)
- LeuD, 3-isopropylmalate dehydratase small subunit (COG0066; EC 4.2.1.33): LCC91_RS09690 (WP_043703797.1, 217 aa)
- IlvE, Branched-chain amino acid aminotransferase (COG0115; EC 2.6.1.42): LCC91_RS00410 (WP_052231552.1, 615 aa), LCC91_RS07410 (WP_043698171.1, 311 aa)
- AspB, Alanine aminotransferase (COG0436; EC 2.6.1.2): LCC91_RS03835 (WP_143897919.1, 411 aa), LCC91_RS05605 (WP_043703484.1, 414 aa), LCC91_RS06245 (WP_052231640.1, 405 aa), LCC91_RS13795 (WP_143898229.1, 405 aa)
- TyrB, Aromatic amino acid transferase (COG1448; EC 2.6.1.57): LCC91_RS05495 (WP_058616245.1, 399 aa)

Pathway or system: Isoleucine, leucine, valine biosynthesis.
